Redox homeostasis > thiol-based redox regulation > thioredoxin activities > H-type thioredoxin
Coffea canephora, MapMan bin assignment (PLAZA 5.0)

Identifier: 10.4.3.2
Parent bin: Redox homeostasis > thiol-based redox regulation > thioredoxin activities

Genes assigned to this bin (9):
- Cc00_g32010
- Cc02_g05140
- Cc02_g11760
- Cc04_g06070
- Cc06_g00280
- Cc07_g02970
- Cc07_g10210
- Cc10_g02320
- Cc11_g13630
